# Ribosome - Legionella longbeachae
KEGG pathway llo03010
Organism: Legionella longbeachae (Prokaryotes > Bacteria > other Gammaproteobacteria > Legionella)
The steps and any description are KEGG's general ones. This genome's genes are matched to them by orthology.
Class: Genetic Information Processing > Translation

[Genes]
  LLO_r0001: ribosomal RNA 16S [K01977]
  LLO_r0004: ribosomal RNA 16S [K01977]
  LLO_r0007: ribosomal RNA 16S [K01977]
  LLO_r0012: ribosomal RNA 16S [K01977]
  LLO_r0002: ribosomal RNA 23S [K01980]
  LLO_r0005: ribosomal RNA 23S [K01980]
  LLO_r0008: ribosomal RNA 23S [K01980]
  LLO_r0011: ribosomal RNA 23S [K01980]
  LLO_r0003: ribosomal RNA 5S [K01985]
  LLO_r0006: ribosomal RNA 5S [K01985]
  LLO_r0009: ribosomal RNA 5S [K01985]
  LLO_r0010: ribosomal RNA 5S [K01985]
  rpsA (LLO_1798): 30S ribosomal protein S1 [K02945]
  rpsB (LLO_1720): 30S ribosomal protein S2 [K02967]
  rpsC (LLO_0492): 30S ribosomal protein S3 [K02982]
  rpsD (LLO_0509): 30S ribosomal subunit protein S4 [K02986]
  rpsE (LLO_0503): 30S ribosomal subunit protein S5 [K02988]
  rpsF (LLO_1812): 30S ribosomal protein S6 [K02990]
  rpsL (LLO_0482): 30S ribosomal protein S7 [K02992]
  rpsH (LLO_0500): 30S ribosomal protein S8 [K02994]
  rpsI (LLO_0346): 30S ribosomal subunit protein S9 [K02996]
  rpsJ (LLO_0485): 30S ribosomal subunit protein S10 [K02946]
  rpsK (LLO_0508): 30S ribosomal protein S11 [K02948]
  rpsL (LLO_0481): 30S ribosomal protein S12 [K02950]
  rpsM (LLO_0507): 30S ribosomal protein S13 [K02952]
  rpsN (LLO_0499): 30S ribosomal protein S14 [K02954]
  rpsO (LLO_0296): 30S ribosomal protein S15 [K02956]
  rpsP (LLO_2842): putative 30S ribosomal protein S16 [K02959]
  rpsQ (LLO_0495): 30S ribosomal protein S17 [K02961]
  rpsR (LLO_1811): 30S ribosomal subunit protein S18 [K02963]
  rpsS (LLO_0490): 30S ribosomal subunit protein S19 [K02965]
  rpsT (LLO_2642): 30S ribosomal subunit protein S20 [K02968]
  rpsU (LLO_2855): 30S ribosomal protein S21 [K02970]
  rplA (LLO_0476): 50S ribosomal protein L1 [K02863]
  rplB (LLO_0489): 50S ribosomal subunit protein L2 [K02886]
  rplC (LLO_0486): 50S ribosomal subunit protein L3 [K02906]
  rplD (LLO_0487): 50S ribosomal subunit protein L4 [K02926]
  rplE (LLO_0498): 50S ribosomal protein L5 [K02931]
  rplF (LLO_0501): 50S ribosomal subunit protein L6 [K02933]
  rplI (LLO_1809): 50S ribosomal protein L9 [K02939]
  rplJ (LLO_0477): 50S ribosomal subunit protein L10 [K02864]
  rplK (LLO_0475): 50S ribosomal protein L11 [K02867]
  rplL (LLO_0478): 50S ribosomal subunit protein L7/L12 [K02935]
  rplM (LLO_0345): 50S ribosomal subunit protein L13 [K02871]
  rplN (LLO_0496): 50S ribosomal protein L14 [K02874]
  rplO (LLO_0505): 50S ribosomal subunit protein L15 [K02876]
  rplP (LLO_0493): 50S ribosomal protein L16 [K02878]
  rplQ (LLO_0511): 50S ribosomal protein L17 [K02879]
  rplR (LLO_0502): 50S ribosomal subunit protein L18 [K02881]
  rplS (LLO_2839): 50S ribosomal protein L19 [K02884]
  rplT (LLO_0340): 50S ribosomal protein L20 [K02887]
  rplU (LLO_2662): 50S ribosomal protein L21 [K02888]
  rplV (LLO_0491): 50S ribosomal subunit protein L22 [K02890]
  rplW (LLO_0488): 50S ribosomal subunit protein L23 [K02892]
  rplX (LLO_0497): 50S ribosomal protein L24 [K02895]
  rplY (LLO_2663): 50S ribosomal protein L25/general stress protein Ctc [K02897]
  rpmA (LLO_2661): 50S ribosomal protein L27 [K02899]
  rpmB (LLO_2707): 50S ribosomal protein L28 [K02902]
  rpmC (LLO_0494): 50S ribosomal subunit protein L29 [K02904]
  rpmD (LLO_0504): 50S ribosomal subunit protein L30 [K02907]
  rpmE (LLO_2562): 50S ribosomal protein L31 [K02909]
  rpmF (LLO_1479): 50S ribosomal subunit protein L32 [K02911]
  rpmG (LLO_2708): 50S ribosomal subunit protein L33 [K02913]
  rpmH (LLO_3451): 50S ribosomal protein L34 [K02914]
  rpmI (LLO_0339): 50S ribosomal protein L35 [K02916]
  rpmJ (LLO_4006): 50S ribosomal subunit protein L36 [K02919]
